EMBL GEMs Peptoanaerobacter stomatis CM2: Transport, Outer Membrane
Organism: Peptoanaerobacter stomatis CM2
8 reactions and 1 gene.
The model file names no subsystems; reactions are grouped by the subsystem or pathway that their identifiers have in BiGG, VMH, KEGG or MetaCyc, so a group may be only a fragment of its pathway.

reaction | equation | compartment | EC | gene rule | PMID
1,4-alpha-D-glucan transport via diffusion (extracellular to periplasm) irreversible | 1,4-alpha-D-glucan [extracellular space] → 1,4-alpha-D-glucan [periplasm] | several | 2.4.1.161 | - | -
3-methylbutanoic acid transport via diffusion (extracellular to periplasm) | 3-Methylbutanoic acid [extracellular space] ⇌ 3-Methylbutanoic acid [periplasm] | several | - | WP_009527085.1 | -
Butanol transport via diffusion (extracellular to periplasm) | Butanol [extracellular space] ⇌ Butanol [periplasm] | several | - | WP_009527085.1 | -
Guanine transport via diffusion (extracellular to periplasm) | Guanine [extracellular space] ⇌ Guanine [periplasm] | several | - | WP_009527085.1 | -
Isobutyrate transport via diffusion (extracellular to periplasm) | Isobutyrate [extracellular space] ⇌ Isobutyrate [periplasm] | several | - | WP_009527085.1 | -
Oxalate:Formate antiporter (extracellular to periplasm) | Oxalate [extracellular space] ⇌ Oxalate [periplasm] | several | - | WP_009527085.1 | -
Protoheme transport irreversible out via diffusion (periplasm to extracellular) | Protoheme [periplasm] → Protoheme [extracellular space] | several | - | - | -
Toluene  outer membrane porin transport | Toluene [extracellular space] ⇌ Toluene [periplasm] | several | - | WP_009527085.1 | -